AGORA2 Prevotella copri CB7 DSM 18205: Fatty acid oxidation
Organism: Prevotella copri CB7 DSM 18205
3 reactions and 8 genes.
Reactions are grouped by the subsystem they have in other AGORA2 strains.

1. Acetyl Coenzyme A Carboxylase, EC 6.4.1.2
   Acetyl-CoA + ATP + Bicarbonate -> ADP + proton + Malonyl-CoA + hydrogenphosphate  (cytoplasm)
   Genes: 537011.5.peg.3592 or 537011.5.peg.92
   Rhea 11311; KEGG R00742; MetaNetX MNXR95219

2. Malonyl Coenzyme A-Acp Transacylase, EC 2.3.1.85
   acyl carrier protein + Malonyl-CoA <-> Coenzyme A + Malonyl-[acyl-carrier protein]  (cytoplasm)
   Genes: 537011.5.peg.1351 or 537011.5.peg.3692
   MetaNetX MNXR35619

3. Acetyl Coenzyme A Acp Transacylase, EC 2.3.1.38
   acyl carrier protein + Acetyl-CoA <-> Acetyl-ACP + Coenzyme A  (cytoplasm)
   Genes: (537011.5.peg.4401 and 537011.5.peg.4497) or (537011.5.peg.4401 and 537011.5.peg.717) or (537011.5.peg.4497 and 537011.5.peg.745) or (537011.5.peg.717 and 537011.5.peg.745)
   MetaNetX MNXR35617

Genes: 537011.5.peg.3592, 537011.5.peg.92, 537011.5.peg.4401, 537011.5.peg.4497, 537011.5.peg.717, 537011.5.peg.745, 537011.5.peg.1351, 537011.5.peg.3692